Organism: Aeromonas salmonicida subsp. pectinolytica 34mel. Proteins placed by automatic annotation (unreviewed entries).

Member: phosphogluconate dehydratase (EC 4.2.1.12). Genes: edd (Asalp_02050, T0PE31)
  6-phospho-D-gluconate = 2-dehydro-3-deoxy-6-phospho-D-gluconate + H2O [RHEA:17277]

Pathway: Entner-Doudoroff pathway (carbohydrate metabolism) in Aeromonas salmonicida subsp. pectinolytica 34mel.
